MapMan bin: Cellular respiration > tricarboxylic acid cycle > aconitase
Species: Chenopodium quinoa
Database: MapMan bin assignment (PLAZA 5.0)
Identifier: 2.3.2
Parent bin: Cellular respiration > tricarboxylic acid cycle

Genes assigned to this bin (8):
AUR62026967 AUR62026969 AUR62041365 AUR62041368 LOC110682933 LOC110689591 LOC110703709 LOC110735841
